Organism: Rehaibacterium terrae. Proteins placed by automatic annotation (unreviewed entries).

Member: acyl phosphate:glycerol-3-phosphate acyltransferase (EC 2.3.1.275). Genes: plsY (HNQ58_001258, A0A7W8DDV8)
  an acyl phosphate + sn-glycerol 3-phosphate = a 1-acyl-sn-glycero-3-phosphate + phosphate [RHEA:34075]

Pathway: phospholipid metabolism (lipid metabolism) in Rehaibacterium terrae.
